# Pyrimidine metabolism - Vibrio crassostreae
KEGG pathway vcra00240
Organism: Vibrio crassostreae (Prokaryotes > Bacteria > other Gammaproteobacteria > Vibrio)
Derived from the reference map by orthology, which does not show that the pathway is active here.
Class: Metabolism > Nucleotide metabolism

De novo pyrimidine biosynthesis, glutamine (+ PRPP) => UMP (module M00051, complete in this genome)
Step 1: L-Glutamine => Carbamoyl phosphate. 2 ATP + L-Glutamine + HCO3- + H2O <=> 2 ADP + Orthophosphate + L-Glutamate + Carbamoyl phosphate (R00575, EC 6.3.5.5). Catalysed by carbamoyl-phosphate synthase large subunit: carB (IS519_08015); carbamoyl-phosphate synthase small subunit: carA (IS519_08020).
Step 2: Carbamoyl phosphate => N-Carbamoyl-L-aspartate. Carbamoyl phosphate + L-Aspartate <=> Orthophosphate + N-Carbamoyl-L-aspartate (R01397, EC 2.1.3.2). Catalysed by aspartate carbamoyltransferase catalytic subunit: pyrB (IS519_11530), pyrB (IS519_12410); aspartate carbamoyltransferase regulatory subunit: IS519_11525, IS519_12405.
Step 3: N-Carbamoyl-L-aspartate <=> (S)-Dihydroorotate. (S)-Dihydroorotate + H2O <=> N-Carbamoyl-L-aspartate (R01993, EC 3.5.2.3). Catalysed by dihydroorotase: pyrC (IS519_19005).
Step 4: (S)-Dihydroorotate <=> Orotate. (S)-Dihydroorotate + Quinone <=> Orotate + Hydroquinone (R01868, EC 1.3.5.2). Catalysed by dihydroorotate dehydrogenase: pyrD (IS519_01585).
Step 5: Orotate + 5-Phospho-alpha-D-ribose 1-diphosphate <=> Orotidine 5'-phosphate. Orotidine 5'-phosphate + Diphosphate <=> Orotate + 5-Phospho-alpha-D-ribose 1-diphosphate (R01870, EC 2.4.2.10). Catalysed by orotate phosphoribosyltransferase: pyrE (IS519_09625).
Step 6: Orotidine 5'-phosphate => UMP. Orotidine 5'-phosphate <=> UMP + CO2 (R00965, EC 4.1.1.23). Catalysed by orotidine-5'-phosphate decarboxylase: pyrF (IS519_04900).

Pyrimidine ribonucleotide biosynthesis, UMP => UDP/UTP,CDP/CTP (module M00052, complete in this genome)
Step 1: UMP <=> UDP. ATP + UMP <=> ADP + UDP (R00158, EC 2.7.4.22). Catalysed by uridylate kinase: pyrH (IS519_14475).
Step 2: UDP <=> UTP. ATP + UDP <=> ADP + UTP (R00156, EC 2.7.4.6). Catalysed by nucleoside-diphosphate kinase: ndk (IS519_07390).
Step 3: UTP => CTP. ATP + UTP + Ammonia <=> ADP + Orthophosphate + CTP (R00571, EC 6.3.4.2). Catalysed by CTP synthase: IS519_13010. Alternatively: ATP + UTP + L-Glutamine + H2O <=> ADP + Orthophosphate + CTP + L-Glutamate (R00573, EC 6.3.4.2). Catalysed by CTP synthase: IS519_13010.
Step 4: CTP <=> CDP. ATP + CDP <=> ADP + CTP (R00570, EC 2.7.4.6). Catalysed by nucleoside-diphosphate kinase: ndk.

Deoxyribonucleotide biosynthesis, ADP/GDP/CDP/UDP => dATP/dGTP/dCTP/dUTP (module M00053, complete in this genome)
Step 1: ADP => dADP. dADP + Thioredoxin disulfide + H2O <=> Thioredoxin + ADP (R02017, EC 1.17.4.1). Catalysed by ribonucleoside-diphosphate reductase alpha chain: nrdA (IS519_00255); ribonucleoside-diphosphate reductase beta chain: nrdB (IS519_00250).
Step 2: dADP => dATP. ATP + dADP <=> ADP + dATP (R01137, EC 2.7.4.6). Catalysed by nucleoside-diphosphate kinase: ndk.
Step 3: New starting compound: GDP => dGDP. dGDP + Thioredoxin disulfide + H2O <=> GDP + Thioredoxin (R02019, EC 1.17.4.1). Catalysed by ribonucleoside-diphosphate reductase alpha chain: nrdA; ribonucleoside-diphosphate reductase beta chain: nrdB.
Step 4: dGDP => dGTP. ATP + dGDP <=> ADP + dGTP (R01857, EC 2.7.4.6). Catalysed by nucleoside-diphosphate kinase: ndk.
Step 5: New starting compound: CDP => dCDP. dCDP + Thioredoxin disulfide + H2O <=> Thioredoxin + CDP (R02024, EC 1.17.4.1). Catalysed by ribonucleoside-diphosphate reductase alpha chain: nrdA; ribonucleoside-diphosphate reductase beta chain: nrdB.
Step 6: dCDP <=> dCTP. ATP + dCDP <=> ADP + dCTP (R02326, EC 2.7.4.6). Catalysed by nucleoside-diphosphate kinase: ndk.
Step 7: New starting compound: UDP => dUDP. dUDP + Thioredoxin disulfide + H2O <=> Thioredoxin + UDP (R02018, EC 1.17.4.1). Catalysed by ribonucleoside-diphosphate reductase alpha chain: nrdA; ribonucleoside-diphosphate reductase beta chain: nrdB.
Step 8: dUDP <=> dUTP. ATP + dUDP <=> ADP + dUTP (R02331, EC 2.7.4.6). Catalysed by nucleoside-diphosphate kinase: ndk.

Pyrimidine deoxyribonucleotide biosynthesis, UDP => dTTP (module M00938, partly present)
Step 1: UDP => dUDP. Reaction R02018 (nrdA, nrdB), as in step 7 of module M00053.
Step 2: dUDP <=> dUTP. Reaction R02331 (ndk), as in step 8 of module M00053.
Step 3: dUTP => dUMP. Reaction R02100. No gene is listed for this step.
Step 4: dUMP => dTMP. dUMP + 5,10-Methylenetetrahydrofolate <=> Dihydrofolate + dTMP (R02101, EC 2.1.1.45). Catalysed by thymidylate synthase: IS519_07775.
Step 5: dTMP => dTDP. ATP + dTMP <=> ADP + dTDP (R02094, EC 2.7.4.9). Catalysed by dTMP kinase: IS519_15820.
Step 6: dTDP <=> dTTP. ATP + dTDP <=> ADP + dTTP (R02093, EC 2.7.4.6). Catalysed by nucleoside-diphosphate kinase: ndk.

Further reactions
  Uracil => UMP. UMP + Diphosphate <=> Uracil + 5-Phospho-alpha-D-ribose 1-diphosphate (R00966, EC 2.4.2.9). Catalysed by uracil phosphoribosyltransferase: upp (IS519_14630).
  UMP => Uridine. UMP + H2O <=> Uridine + Orthophosphate (R00963, EC 3.1.3.5, 3.1.3.-). Catalysed by 5'-nucleotidase: IS519_20970; 5'/3'-nucleotidase: surE (IS519_13040); pyrimidine 5'-nucleotidase: yjjG (IS519_23000); 5'-nucleotidase / UDP-sugar diphosphatase: IS519_06485, IS519_06935.
  Uridine => UMP. ATP + Uridine <=> ADP + UMP (R00964, EC 2.7.1.48). Catalysed by uridine kinase: udk (IS519_15730).
  UMP => Uracil. UMP + H2O <=> Uracil + D-Ribose 5-phosphate (R12955, EC 3.2.2.10). Catalysed by pyrimidine/purine-5'-nucleotide nucleosidase: IS519_14260.
  Uridine => UMP. UTP + Uridine <=> UDP + UMP (R00967). Catalysed by uridine kinase: udk.
  Uridine => UMP. GTP + Uridine <=> GDP + UMP (R00968, EC 2.7.1.48). Catalysed by uridine kinase: udk.
  Uridine => UMP. ITP + Uridine <=> IDP + UMP (R00970). Catalysed by uridine kinase: udk.
  Uridine <=> Uracil. Uridine + Orthophosphate <=> Uracil + alpha-D-Ribose 1-phosphate (R01876, EC 2.4.2.2, 2.4.2.3). Catalysed by uridine phosphorylase: udp (IS519_05040); purine/pyrimidine-nucleoside phosphorylase: IS519_17880.
  Uridine => UMP. dGTP + Uridine <=> dGDP + UMP (R01880). Catalysed by uridine kinase: udk.
  Uridine => UMP. dTTP + Uridine <=> dTDP + UMP (R02097). Catalysed by uridine kinase: udk.
  Uridine => UMP. dCTP + Uridine <=> dCDP + UMP (R02327). Catalysed by uridine kinase: udk.
  Uridine => UMP. dUTP + Uridine <=> dUDP + UMP (R02332). Catalysed by uridine kinase: udk.
  dUMP => dUDP. ATP + dUMP <=> ADP + dUDP (R02098, EC 2.7.4.9). Catalysed by dTMP kinase: IS519_15820.
  dUMP => Deoxyuridine. dUMP + H2O <=> Deoxyuridine + Orthophosphate (R02102, EC 3.1.3.5, 3.1.3.89, 3.1.3.-). Catalysed by 5'-nucleotidase: IS519_20970; 5'/3'-nucleotidase: surE; 5'-deoxynucleotidase: yfbR (IS519_05770); pyrimidine 5'-nucleotidase: yjjG; 5'-nucleotidase / UDP-sugar diphosphatase: IS519_06485, IS519_06935.
  Deoxyuridine => dUMP. ATP + Deoxyuridine <=> ADP + dUMP (R02099, EC 2.7.1.21). Catalysed by thymidine kinase: IS519_04705.
  Deoxyuridine <=> Uracil. Deoxyuridine + Orthophosphate <=> Uracil + 2-Deoxy-D-ribose 1-phosphate (R02484, EC 2.4.2.3, 2.4.2.4). Catalysed by uridine phosphorylase: udp; thymidine phosphorylase: deoA (IS519_13830).
  dTMP => Thymidine. dTMP + H2O <=> Thymidine + Orthophosphate (R01569, EC 3.1.3.5, 3.1.3.89, 3.1.3.-). Catalysed by 5'-nucleotidase: IS519_20970; 5'/3'-nucleotidase: surE; 5'-deoxynucleotidase: yfbR; pyrimidine 5'-nucleotidase: yjjG; 5'-nucleotidase / UDP-sugar diphosphatase: IS519_06485, IS519_06935.
  Thymidine => dTMP. ATP + Thymidine <=> ADP + dTMP (R01567, EC 2.7.1.21). Catalysed by thymidine kinase: IS519_04705.
  dTMP => Thymine. dTMP + H2O <=> Thymine + 2-Deoxy-D-ribose 1-phosphate (R12956, EC 3.2.2.10). Catalysed by pyrimidine/purine-5'-nucleotide nucleosidase: IS519_14260.
  Thymidine <=> Thymine + 2-Deoxy-D-ribose 1-phosphate. Thymidine + Orthophosphate <=> Thymine + 2-Deoxy-D-ribose 1-phosphate (R01570, EC 2.4.2.2, 2.4.2.4). Catalysed by thymidine phosphorylase: deoA; purine/pyrimidine-nucleoside phosphorylase: IS519_17880.
  dTTP => dTMP. dTTP + H2O <=> dTMP + Diphosphate (R11323, EC 3.6.1.9, 3.6.1.-). Catalysed by nucleoside triphosphate diphosphatase: mazG (IS519_13005); nucleoside triphosphate pyrophosphatase: maf (IS519_08590).
  UTP => UMP. UTP + H2O <=> UMP + Diphosphate (R00662, EC 3.6.1.9, 3.6.1.-). Catalysed by nucleoside triphosphate diphosphatase: mazG; nucleoside triphosphate pyrophosphatase: maf; UTP pyrophosphatase: IS519_03125.
  UTP => dUTP. UTP + Formate <=> dUTP + CO2 + H2O (R11635, EC 1.1.98.6). Catalysed by ribonucleoside-triphosphate reductase (formate): nrdD (IS519_21805).
  CTP => CMP. CTP + H2O <=> CMP + Diphosphate (R00515, EC 3.6.1.9, 3.6.1.-). Catalysed by nucleoside triphosphate diphosphatase: mazG; nucleoside triphosphate pyrophosphatase: maf.
  CMP => Cytosine. CMP + H2O <=> Cytosine + D-Ribose 5-phosphate (R00510, EC 3.2.2.10). Catalysed by pyrimidine/purine-5'-nucleotide nucleosidase: IS519_14260.
  Cytosine => Uracil. Cytosine + H2O <=> Uracil + Ammonia (R00974, EC 3.5.4.1). Catalysed by cytosine/creatinine deaminase: IS519_23560.
  Cytosine <=> Cytidine. Cytidine + Orthophosphate <=> Cytosine + alpha-D-Ribose 1-phosphate (R02296, EC 2.4.2.2). Catalysed by purine/pyrimidine-nucleoside phosphorylase: IS519_17880.
  Cytidine => CMP. ATP + Cytidine <=> ADP + CMP (R00513, EC 2.7.1.48). Catalysed by uridine kinase: udk.
  CMP => Cytidine. CMP + H2O <=> Cytidine + Orthophosphate (R00511, EC 3.1.3.5, 3.1.3.-). Catalysed by 5'-nucleotidase: IS519_20970; 5'/3'-nucleotidase: surE; pyrimidine 5'-nucleotidase: yjjG; 5'-nucleotidase / UDP-sugar diphosphatase: IS519_06485, IS519_06935.
  Cytidine => CMP. UTP + Cytidine <=> UDP + CMP (R00516). Catalysed by uridine kinase: udk.
  CMP <=> CDP. ATP + CMP <=> ADP + CDP (R00512, EC 2.7.4.25). Catalysed by CMP/dCMP kinase: cmk (IS519_04925).
  dCMP => dUMP. dCMP + H2O <=> dUMP + Ammonia (R01663, EC 3.5.4.12). Catalysed by dCMP deaminase: IS519_19395.
  dCMP => Deoxycytidine. dCMP + H2O <=> Deoxycytidine + Orthophosphate (R01664, EC 3.1.3.5, 3.1.3.89, 3.1.3.-). Catalysed by 5'-nucleotidase: IS519_20970; 5'/3'-nucleotidase: surE; 5'-deoxynucleotidase: yfbR; pyrimidine 5'-nucleotidase: yjjG; 5'-nucleotidase / UDP-sugar diphosphatase: IS519_06485, IS519_06935.
  dCMP <=> dCDP. ATP + dCMP <=> ADP + dCDP (R01665, EC 2.7.4.25). Catalysed by CMP/dCMP kinase: cmk.
  2'-Deoxy-5-hydroxymethylcytidine-5'-diphosphate => 2'-Deoxy-5-hydroxymethylcytidine-5'-triphosphate. 2'-Deoxy-5-hydroxymethylcytidine-5'-diphosphate + ATP <=> 2'-Deoxy-5-hydroxymethylcytidine-5'-triphosphate + ADP (R00139, EC 2.7.4.6). Catalysed by nucleoside-diphosphate kinase: ndk.
  Deoxycytidine => Deoxyuridine. Deoxycytidine + H2O <=> Deoxyuridine + Ammonia (R02485, EC 3.5.4.5). Catalysed by cytidine deaminase: cdd (IS519_03360).
  Cytidine => CMP. GTP + Cytidine <=> GDP + CMP (R00517, EC 2.7.1.48). Catalysed by uridine kinase: udk.
  Cytidine => CMP. dATP + Cytidine <=> dADP + CMP (R01548). Catalysed by uridine kinase: udk.
  Cytidine => Uridine. Cytidine + H2O <=> Uridine + Ammonia (R01878, EC 3.5.4.5). Catalysed by cytidine deaminase: cdd.
  Cytidine => CMP. dGTP + Cytidine <=> dGDP + CMP (R02091). Catalysed by uridine kinase: udk.
  Cytidine => CMP. dCTP + Cytidine <=> dCDP + CMP (R02371). Catalysed by uridine kinase: udk.
  Cytidine => CMP. dUTP + Cytidine <=> dUDP + CMP (R02372). Catalysed by uridine kinase: udk.
  CTP => dCTP. CTP + Formate <=> dCTP + CO2 + H2O (R11636, EC 1.1.98.6). Catalysed by ribonucleoside-triphosphate reductase (formate): nrdD.
  5-Methylcytosine => Thymine. 5-Methylcytosine + H2O <=> Thymine + Ammonia (R01411, EC 3.5.4.1). Catalysed by cytosine/creatinine deaminase: IS519_23560.
  2',3'-Cyclic UMP => 3'-UMP. 2',3'-Cyclic UMP + H2O <=> 3'-UMP (R03538, EC 3.1.4.16). Catalysed by 2',3'-cyclic-nucleotide 2'-phosphodiesterase / 3'-nucleotidase: IS519_18810, IS519_12175.
  3'-UMP => Uridine. 3'-UMP + H2O <=> Uridine + Orthophosphate (R01877, EC 3.1.3.6). Catalysed by 2',3'-cyclic-nucleotide 2'-phosphodiesterase / 3'-nucleotidase: IS519_18810, IS519_12175; 5'/3'-nucleotidase: surE.
  2',3'-Cyclic CMP => 3'-CMP. 2',3'-Cyclic CMP + H2O <=> 3'-CMP (R03929, EC 3.1.4.16). Catalysed by 2',3'-cyclic-nucleotide 2'-phosphodiesterase / 3'-nucleotidase: IS519_18810, IS519_12175.
  3'-CMP => Cytidine. 3'-CMP + H2O <=> Cytidine + Orthophosphate (R02370, EC 3.1.3.6). Catalysed by 2',3'-cyclic-nucleotide 2'-phosphodiesterase / 3'-nucleotidase: IS519_18810, IS519_12175; 5'/3'-nucleotidase: surE.

Modules complete in this genome
  De novo pyrimidine biosynthesis, glutamine (+ PRPP) => UMP (M00051)
  Pyrimidine ribonucleotide biosynthesis, UMP => UDP/UTP,CDP/CTP (M00052)
  Deoxyribonucleotide biosynthesis, ADP/GDP/CDP/UDP => dATP/dGTP/dCTP/dUTP (M00053)
